Benzoate degradation - Eshraghiella crossota
KEGG pathway bcro00362
Organism: Eshraghiella crossota (Prokaryotes > Bacteria > Clostridia > Eshraghiella)
Derived from the reference map by orthology, which does not show that the pathway is active here.
Class: Metabolism > Xenobiotics biodegradation and metabolism

Reactions
* 2-Carboxy-2,5-dihydro-5-oxofuran-2-acetate <=> 2-Oxo-2,3-dihydrofuran-5-acetate. 2-Carboxy-2,5-dihydro-5-oxofuran-2-acetate <=> 2-Oxo-2,3-dihydrofuran-5-acetate + CO2 (R03470, EC 4.1.1.44). Catalysed by 4-carboxymuconolactone decarboxylase: NQ527_02015.
* (S)-3-Hydroxybutanoyl-CoA => Acetoacetyl-CoA. (S)-3-Hydroxybutanoyl-CoA + NADP+ <=> Acetoacetyl-CoA + NADPH + H+ (R01976, EC 1.1.1.157). Catalysed by 3-hydroxybutyryl-CoA dehydrogenase: NQ527_07715.
* Acetoacetyl-CoA => Acetyl-CoA. 2 Acetyl-CoA <=> CoA + Acetoacetyl-CoA (R00238, EC 2.3.1.9). Catalysed by acetyl-CoA C-acetyltransferase: NQ527_07725.
* Glutaconyl-1-CoA => Crotonoyl-CoA. Glutaconyl-1-CoA <=> Crotonoyl-CoA + CO2 (R03028, EC 1.3.8.6, 7.2.4.5). Catalysed by carboxybiotin decarboxylase: NQ527_07135; glutaconyl-CoA/methylmalonyl-CoA decarboxylase subunit gamma: NQ527_07140.
